MapMan bin: Cytoskeleton organisation > microtubular network > microtubule dynamics > microtubule (MT) plus-end-tracking > MT plus-end-tracking protein (SPR1)
Species: Vanilla planifolia
Database: MapMan bin assignment (PLAZA 5.0)
Identifier: 20.1.5.1.3
Parent bin: Cytoskeleton organisation > microtubular network > microtubule dynamics > microtubule (MT) plus-end-tracking

Genes assigned to this bin (1):
- HPP92_006047
